KDO(2)-lipid A biosynthesis in Paracoccus yeei

Class: Glycolipid biosynthesis. Proteins placed by automatic annotation (unreviewed entries).

Other members. Genes: acpP (A6J80_02730, A0A1V0GNL5)
